Molybdopterin biosynthesis in Blastopirellula marina DSM 3645

Class: Cofactor biosynthesis. Proteins placed by automatic annotation (unreviewed entries).

Member: molybdopterin adenylyltransferase (EC 2.7.7.75). Genes: DSM3645_19688 (A3ZTI9)
  molybdopterin + ATP + H(+) = adenylyl-molybdopterin + diphosphate [RHEA:31331]
Member: molybdopterin molybdotransferase (EC 2.10.1.1). Genes: DSM3645_09592 (A3ZLK9)
  adenylyl-molybdopterin + molybdate = Mo-molybdopterin + AMP + H(+) [RHEA:35047]
Member: GTP 3',8-cyclase (EC 4.1.99.22). Genes: moaA (DSM3645_01751, A4A2Z3)
  GTP + AH2 + S-adenosyl-L-methionine = (8S)-3',8-cyclo-7,8-dihydroguanosine 5'-triphosphate + 5'-deoxyadenosine + L-methionine + A + H(+) [RHEA:49576]
Member: cyclic pyranopterin monophosphate synthase (EC 4.6.1.17). Genes: moaC (DSM3645_30016, A3ZXM8)
  (8S)-3',8-cyclo-7,8-dihydroguanosine 5'-triphosphate = cyclic pyranopterin phosphate + diphosphate [RHEA:49580]
